One subsystem of phaeogem Pylaiella littoralis, a genome-scale metabolic model of Pylaiella littoralis: 4 reactions and 14 genes.

1. RXN-16094
   malonyl-CoA + linoleoyl-CoA + H+ -> (11Z,14Z)-3-oxoicosadienoyl-CoA + CO2 + CoA  (cytosol)
   Genes: (P_littoralis_Contig75_71_1) or (P_littoralis_Contig26_91_2) or (P_littoralis_Contig174_47_1) or (P_littoralis_Contig301_28_1) or (P_littoralis_Contig175_51_6) or (P_littoralis_Contig340_50_2) or (P_littoralis_Contig505_15_3)

2. RXN-16095
   (11Z,14Z)-3-oxoicosadienoyl-CoA + NADPH + H+ -> (3R,11Z,14Z)-3-hydroxyicosadienoyl-CoA + NADP+  (cytosol)
   Genes: (P_littoralis_Contig218_45_2) or (P_littoralis_Contig96_109_1) or (P_littoralis_Contig589_1_1)

3. RXN-16096
   (3R,11Z,14Z)-3-hydroxyicosadienoyl-CoA -> (2E,11Z,14Z)-icosatrienoyl-CoA + H2O  (cytosol)
   Genes: (P_littoralis_Contig136_22_1) or (P_littoralis_Contig779_27_1)

4. RXN-16097
   (2E,11Z,14Z)-icosatrienoyl-CoA + NADPH + H+ -> (11Z,14Z)-icosadienoyl-CoA + NADP+  (cytosol)
   Genes: (P_littoralis_Contig142_78_2) or (P_littoralis_Contig23_196_3)

Genes: P_littoralis_Contig75_71_1, P_littoralis_Contig26_91_2, P_littoralis_Contig174_47_1, P_littoralis_Contig301_28_1, P_littoralis_Contig175_51_6, P_littoralis_Contig340_50_2, P_littoralis_Contig505_15_3, P_littoralis_Contig218_45_2, P_littoralis_Contig96_109_1, P_littoralis_Contig589_1_1, P_littoralis_Contig136_22_1, P_littoralis_Contig779_27_1, P_littoralis_Contig142_78_2, P_littoralis_Contig23_196_3

Subsystem: sciadonate biosynthesis